Glycolysis/gluconeogenesis in Veillonella sp 3 1 44
Subsystem of AGORA2 Veillonella sp 3 1 44, a genome-scale metabolic model of Veillonella sp 3 1 44, version 2.01. It holds 21 reactions and 19 genes.

1. Acetyl Coenzyme A Synthetase (ACS), EC 6.2.1.1
   Acetate + ATP + Coenzyme A → Acetyl-CoA + AMP + Diphosphate  (cytosol)

2. pyruvate dehydrogenase (dihydrolipoamide) reversible (PDHbr), EC 2.3.1.12
   S-Acetyldihydrolipoamide + Coenzyme A ⇌ Acetyl-CoA + dihydrolipoamide  (cytosol)

3. pyruvate dehydrogenase (dihydrolipoamide dehydrogenase) (PDHc), EC 1.8.1.4
   dihydrolipoamide + Nicotinamide adenine dinucleotide → proton + lipoamide + Nicotinamide adenine dinucleotide - reduced  (cytosol)
   Genes: 457416.3.peg.1737 or 457416.3.peg.1765

4. alcohol dehydrogenase (ethanol) (ALCD2x), EC 1.1.1.1, 1.1.1.71
   Ethanol + Nicotinamide adenine dinucleotide ⇌ Acetaldehyde + proton + Nicotinamide adenine dinucleotide - reduced  (cytosol)
   Genes: 457416.3.peg.1006

5. Enolase (ENO), EC 4.2.1.11
   D-Glycerate 2-phosphate ⇌ Water + Phosphoenolpyruvate  (cytosol)
   Genes: 457416.3.474_3.peg

6. Pyruvate Kinase (PYK), EC 2.7.1.40
   ADP + proton + Phosphoenolpyruvate → ATP + Pyruvate  (cytosol)
   Genes: 457416.3.1234_36.peg

7. L-Lactate Dehydrogenase (LDH_L), EC 1.1.1.27
   L-lactate + Nicotinamide adenine dinucleotide ⇌ proton + Nicotinamide adenine dinucleotide - reduced + Pyruvate  (cytosol)
   Genes: 457416.3.peg.1842

8. phosphoenolpyruvate synthase (PPS), EC 2.7.9.2
   ATP + Water + Pyruvate → AMP + 2 proton + Phosphoenolpyruvate + hydrogenphosphate  (cytosol)
   Genes: 457416.3.peg.446

9. fructose-1-phosphate kinase (FRUK), EC 2.7.1.56
   ATP + D-Fructose 1-phosphate → ADP + D-Fructose 1,6-bisphosphate + proton  (cytosol)
   Genes: 457416.3.peg.1074

10. Fructose-Bisphosphate Aldolase (FBA), EC 4.1.2.13
   D-Fructose 1,6-bisphosphate ⇌ Dihydroxyacetone phosphate + Glyceraldehyde 3-phosphate  (cytosol)
   Genes: 457416.3.536_5.peg

11. Triose-Phosphate Isomerase (TPI), EC 5.3.1.1
   Dihydroxyacetone phosphate ⇌ Glyceraldehyde 3-phosphate  (cytosol)
   Genes: 457416.3.476_45.peg

12. Glyceraldehyde-3-Phosphate Dehydrogenase (GAPD), EC 1.2.1.12, 1.2.1.59
   Glyceraldehyde 3-phosphate + Nicotinamide adenine dinucleotide + hydrogenphosphate ⇌ 3-Phospho-D-glyceroyl phosphate + proton + Nicotinamide adenine dinucleotide - reduced  (cytosol)
   Genes: 457416.3.478_11.peg

13. Phosphoglycerate Kinase (PGK), EC 2.7.2.3
   3-Phospho-D-glycerate + ATP ⇌ 3-Phospho-D-glyceroyl phosphate + ADP  (cytosol)
   Genes: 457416.3.477_30.peg

14. Fructose-Bisphosphatase (FBP), EC 3.1.3.11
   D-Fructose 1,6-bisphosphate + Water → D-Fructose 6-phosphate + hydrogenphosphate  (cytosol)
   Genes: 457416.3.1824_10.peg

15. beta-D-Glucose 6-phosphate ketol-isomerase (G6PI3), EC 5.3.1.9
   beta-D-glucose 6-phosphate ⇌ D-Fructose 6-phosphate  (cytosol)
   Genes: 457416.3.peg.59

16. Phosphofructokinase (PFK), EC 2.7.1.11
   ATP + D-Fructose 6-phosphate → ADP + D-Fructose 1,6-bisphosphate + proton  (cytosol)
   Genes: 457416.3.460_22.peg

17. Glucose-6-Phosphate Isomerase (PGI), EC 5.3.1.9
   D-Glucose 6-phosphate ⇌ D-Fructose 6-phosphate  (cytosol)
   Genes: 457416.3.59_27.peg

18. Phosphofructokinase (PFK_2), EC 2.7.1.11
   ATP + D-Tagatose 6-phosphate → ADP + proton + D-Tagatose 1,6-biphosphate  (cytosol)
   Genes: 457416.3.peg.1074 or 457416.3.peg.460

19. Phosphoglycerate Mutase (PGM), EC 5.4.2.1, 5.4.2.11, 5.4.2.12
   D-Glycerate 2-phosphate ⇌ 3-Phospho-D-glycerate  (cytosol)
   Genes: 457416.3.475_34.peg

20. Phosphoglucomutase (PGMT), EC 5.4.2.2, 5.4.2.5, 5.4.2.8
   D-Glucose 1-phosphate ⇌ D-Glucose 6-phosphate  (cytosol)
   Genes: 457416.3.peg.1104

21. alpha-D-Glucose 6-phosphate ketol-isomerase (G6PI), EC 5.3.1.9
   D-Glucose 6-phosphate ⇌ beta-D-glucose 6-phosphate  (cytosol)
   Genes: 457416.3.peg.59

Genes: 457416.3.peg.1006, 457416.3.474_3.peg, 457416.3.536_5.peg, 457416.3.1824_10.peg, 457416.3.peg.1074, 457416.3.peg.59, 457416.3.478_11.peg, 457416.3.peg.1842, 457416.3.peg.1737, 457416.3.peg.1765, 457416.3.460_22.peg, 457416.3.peg.460, 457416.3.59_27.peg, 457416.3.477_30.peg, 457416.3.475_34.peg, 457416.3.peg.1104, 457416.3.peg.446, 457416.3.1234_36.peg, 457416.3.476_45.peg